Organism: Pedobacter heparinus DSM 2366, genome GCF_000023825.1 (Bacteroidota); 2 of 3 orthologous groups of one pathway present.

- LipA, Lipoate synthase (COG0320; EC 2.8.1.8): PHEP_RS02570 (WP_012780690.1, 292 aa)
  [[Fe-S] cluster scaffold protein carrying a second [4Fe-4S](2+) cluster] + N(6)-octanoyl-L-lysyl-[protein] + 2 oxidized [2Fe-2S]-[ferredoxin] + 2 S-adenosyl-L-methionine + 4 H(+) = [[Fe-S] cluster scaffold protein] + N(6)-[(R)-dihydrolipoyl]-L-lysyl-[protein] + 4 Fe(3+) + 2 hydrogen sulfide + 2 5'-deoxyadenosine + 2 L-methionine + 2 reduced [2Fe-2S]-[ferredoxin]
- LipB, Lipoate-protein ligase B (COG0321; EC 2.3.1.181): PHEP_RS01140 (WP_012780408.1, 231 aa)
  octanoyl-[ACP] + L-lysyl-[protein] = N(6)-octanoyl-L-lysyl-[protein] + holo-[ACP] + H(+)
Not found in this genome: LplA (COG0095)

Pathway or system: Lipoate biosynthesis.
